MapMan bin: Coenzyme metabolism > S-adenosyl methionine (SAM) cycle > S-adenosyl methionine synthetase
Species: Carpinus fangiana
Database: MapMan bin assignment (PLAZA 5.0)
Identifier: 7.3.1
Parent bin: Coenzyme metabolism > S-adenosyl methionine (SAM) cycle

Genes assigned to this bin (4):
Cfa017629, Cfa015719, Cfa004882, Cfa025036
